Glycerophospholipid metabolism in Microbacterium mangrovi MUSC 115
Subsystem of EMBL GEMs Microbacterium mangrovi MUSC 115, a genome-scale metabolic model of Microbacterium mangrovi MUSC 115. It holds 86 reactions and 12 genes.
The model file names no subsystems; reactions are grouped by the subsystem or pathway that their identifiers have in BiGG, VMH, KEGG or MetaCyc, so a group may be only a fragment of its pathway.

1. Acyl-(acyl carrier protein):phosphate acyltransferase (C18:0) (ACPPAT180)
   H+ + Octadecanoyl-ACP (n-C18:0ACP) + Phosphate → Acyl carrier protein + Octadecanoyl-phosphate (n-C18:0)  (cytosol)

2. Acylphosphatase (C18:0) (APH180)
   H2O + Octadecanoyl-phosphate (n-C18:0) → 2 H+ + Octadecanoate (n-C18:0) + Phosphate  (cytosol)
   Genes: WP_039397949.1

3. 2-acyl-glycerophospho-ethanolamine acyltransferase (n-C18:0) (2AGPEAT180), EC 2.3.1.40
   2-Acyl-sn-glycero-3-phosphoethanolamine (n-C18:0) + ATP + Octadecanoate (n-C18:0) → AMP + Phosphatidylethanolamine (dioctadecanoyl, n-C18:0) + Diphosphate  (cytosol)
   Genes: WP_039400601.1

4. 2-acyl-glycerophospho-glycerol acyltransferase (n-C18:0) (2AGPGAT180)
   2-Acyl-sn-glycero-3-phosphoglycerol (n-C18:0) + ATP + Octadecanoate (n-C18:0) → AMP + Phosphatidylglycerol (dioctadecanoyl, n-C18:0) + Diphosphate  (cytosol)
   Genes: WP_039400601.1

5. Acyl-(acyl carrier protein):phosphate acyltransferase (C18:1) (ACPPAT181)
   H+ + Cis-octadec-11-enoyl-[acyl-carrier protein] (n-C18:1) + Phosphate → Acyl carrier protein + Octadecanoyl-phosphate (n-C18:1)  (cytosol)

6. Acylphosphatase (C18:1) (APH181)
   H2O + Octadecanoyl-phosphate (n-C18:1) → 2 H+ + Octadecenoate (n-C18:1) + Phosphate  (cytosol)
   Genes: WP_039397949.1

7. 2-acyl-glycerophospho-ethanolamine acyltransferase (n-C18:1) (2AGPEAT181)
   2-Acyl-sn-glycero-3-phosphoethanolamine (n-C18:1) + ATP + Octadecenoate (n-C18:1) → AMP + Phosphatidylethanolamine (dioctadec-11-enoyl, n-C18:1) + Diphosphate  (cytosol)
   Genes: WP_039400601.1

8. 2-acyl-glycerophospho-glycerol acyltransferase (n-C18:1) (2AGPGAT181)
   2-Acyl-sn-glycero-3-phosphoglycerol (n-C18:1) + ATP + Octadecenoate (n-C18:1) → AMP + Phosphatidylglycerol (dioctadec-11-enoyl, n-C18:1) + Diphosphate  (cytosol)
   Genes: WP_039400601.1

9. Lysophospholipase L2 (2-acylglycerophosphoethanolamine, n-C16:0) (LPLIPAL2E160), EC 3.1.1.5
   2-Acyl-sn-glycero-3-phosphoethanolamine (n-C16:0) + H2O → Sn-Glycero-3-phosphoethanolamine + H+ + Hexadecanoate (n-C16:0)  (cytosol)
   Genes: WP_039398565.1 or WP_039402885.1

10. Glycerophosphodiester phosphodiesterase (Glycerophosphoethanolamine) (GPDDA2), EC 3.1.4.46
   Sn-Glycero-3-phosphoethanolamine + H2O → Ethanolamine + Glycerol 3-phosphate + H+  (cytosol)
   Genes: WP_039394258.1 or WP_039399189.1

11. Glycerol-3-phosphate acyltransferase (C12:0) (G3PAT120), EC 2.3.1.15
   Dodecanoyl-ACP (n-C12:0ACP) + Glycerol 3-phosphate → 1-dodecanoyl-sn-glycerol 3-phosphate + Acyl carrier protein  (cytosol)

12. 1-tetradecanoyl-sn-glycerol 3-phosphate O-acyltransferase (n-C12:0) (AGPAT120), EC 2.3.1.51
   1-dodecanoyl-sn-glycerol 3-phosphate + Dodecanoyl-ACP (n-C12:0ACP) → Acyl carrier protein + 1,2-didodecanoyl-sn-glycerol 3-phosphate  (cytosol)

13. CDP-diacylglycerol synthetase (n-C12:0) (DASYN120), EC 2.7.7.41
   CTP + H+ + 1,2-didodecanoyl-sn-glycerol 3-phosphate → CDP-1,2-didodecanoylglycerol + Diphosphate  (cytosol)

14. Phosphatidylglycerol synthase (n-C12:0) (PGSA120), EC 2.7.8.5
   CDP-1,2-didodecanoylglycerol + Glycerol 3-phosphate → CMP + H+ + Phosphatidylglycerophosphate (didodecanoyl, n-C12:0)  (cytosol)

15. Glycerol-3-phosphate acyltransferase (C14:0) (G3PAT140), EC 2.3.1.15
   Glycerol 3-phosphate + Myristoyl-ACP (n-C14:0ACP) → 1-tetradecanoyl-sn-glycerol 3-phosphate + Acyl carrier protein  (cytosol)

16. 1-tetradecanoyl-sn-glycerol 3-phosphate O-acyltransferase (n-C14:0) (AGPAT140), EC 2.3.1.51
   1-tetradecanoyl-sn-glycerol 3-phosphate + Myristoyl-ACP (n-C14:0ACP) → Acyl carrier protein + 1,2-ditetradecanoyl-sn-glycerol 3-phosphate  (cytosol)

17. CDP-diacylglycerol synthetase (n-C14:0) (DASYN140), EC 2.7.7.41
   CTP + H+ + 1,2-ditetradecanoyl-sn-glycerol 3-phosphate → CDP-1,2-ditetradecanoylglycerol + Diphosphate  (cytosol)

18. Phosphatidylglycerol synthase (n-C14:0) (PGSA140)
   CDP-1,2-ditetradecanoylglycerol + Glycerol 3-phosphate → CMP + H+ + Phosphatidylglycerophosphate (ditetradecanoyl, n-C14:0)  (cytosol)

19. Glycerol-3-phosphate acyltransferase (C14:1) (G3PAT141), EC 2.3.1.15
   Glycerol 3-phosphate + Cis-tetradec-7-enoyl-[acyl-carrier protein] (n-C14:1) → 1-tetradec-7-enoyl-sn-glycerol 3-phosphate + Acyl carrier protein  (cytosol)

20. 1-tetradec-7-enoyl-sn-glycerol 3-phosphate O-acyltransferase (n-C14:1) (AGPAT141), EC 2.3.1.51
   1-tetradec-7-enoyl-sn-glycerol 3-phosphate + Cis-tetradec-7-enoyl-[acyl-carrier protein] (n-C14:1) → Acyl carrier protein + 1,2-ditetradec-7-enoyl-sn-glycerol 3-phosphate  (cytosol)

21. CDP-diacylglycerol synthetase (n-C14:1) (DASYN141), EC 2.7.7.41
   CTP + H+ + 1,2-ditetradec-7-enoyl-sn-glycerol 3-phosphate → CDP-1,2-ditetradec-7-enoylglycerol + Diphosphate  (cytosol)

22. Phosphatidylglycerol synthase (n-C14:1) (PGSA141)
   CDP-1,2-ditetradec-7-enoylglycerol + Glycerol 3-phosphate → CMP + H+ + Phosphatidylglycerophosphate (ditetradec-7-enoyl, n-C14:1)  (cytosol)

23. Glycerol-3-phosphate acyltransferase (C16:0) (G3PAT160), EC 2.3.1.15
   Glycerol 3-phosphate + Palmitoyl-ACP (n-C16:0ACP) → 1-hexadecanoyl-sn-glycerol 3-phosphate + Acyl carrier protein  (cytosol)

24. 1-hexadecanoyl-sn-glycerol 3-phosphate O-acyltransferase (n-C16:0) (AGPAT160), EC 2.3.1.51
   1-hexadecanoyl-sn-glycerol 3-phosphate + Palmitoyl-ACP (n-C16:0ACP) → Acyl carrier protein + 1,2-dihexadecanoyl-sn-glycerol 3-phosphate  (cytosol)
   Genes: WP_039400598.1

25. CDP-diacylglycerol synthetase (n-C16:0) (DASYN160), EC 2.7.7.41
   CTP + H+ + 1,2-dihexadecanoyl-sn-glycerol 3-phosphate → CDP-1,2-dihexadecanoylglycerol + Diphosphate  (cytosol)
   Genes: WP_082008221.1

26. CDPPT160
   CDP-1,2-dihexadecanoylglycerol + Myo-Inositol → CMP + H+ + Phosphatidyl 1D myo inositol  (cytosol)

27. Phosphatidylglycerol synthase (n-C16:0) (PGSA160), EC 2.7.8.5
   CDP-1,2-dihexadecanoylglycerol + Glycerol 3-phosphate → CMP + H+ + Phosphatidylglycerophosphate (dihexadecanoyl, n-C16:0)  (cytosol)
   Genes: WP_039401811.1

28. Phosphatidylserine syntase (n-C16:0) (PSSA160), EC 2.7.8.8
   CDP-1,2-dihexadecanoylglycerol + L-Serine → CMP + H+ + Phosphatidylserine (dihexadecanoyl, n-C16:0)  (cytosol)

29. Phosphatidylserine decarboxylase (n-C16:0) (PSD160), EC 4.1.1.65
   H+ + Phosphatidylserine (dihexadecanoyl, n-C16:0) → CO2 + Phosphatidylethanolamine (dihexadecanoyl, n-C16:0)  (cytosol)

30. Phosphatidate phosphatase (n-C16:0) (PAPA160), EC 3.1.3.4
   H2O + 1,2-dihexadecanoyl-sn-glycerol 3-phosphate → 1,2-Diacyl-sn-glycerol (dihexadecanoyl, n-C16:0) + Phosphate  (cytosol)
   Genes: WP_039402303.1

31. Diacylglycerol kinase (n-C16:0) (DAGK160), EC 2.7.1.107
   1,2-Diacyl-sn-glycerol (dihexadecanoyl, n-C16:0) + ATP → ADP + H+ + 1,2-dihexadecanoyl-sn-glycerol 3-phosphate  (cytosol)
   Genes: WP_039397831.1

32. Glycerol-3-phosphate acyltransferase (C16:1) (G3PAT161), EC 2.3.1.15
   Glycerol 3-phosphate + Cis-hexadec-9-enoyl-[acyl-carrier protein] (n-C16:1) → 1-hexadec-9-enoyl-sn-glycerol 3-phosphate + Acyl carrier protein  (cytosol)

33. 1-hexadec-7-enoyl-sn-glycerol 3-phosphate O-acyltransferase (n-C16:1) (AGPAT161), EC 2.3.1.51
   1-hexadec-9-enoyl-sn-glycerol 3-phosphate + Cis-hexadec-9-enoyl-[acyl-carrier protein] (n-C16:1) → Acyl carrier protein + 1,2-dihexadec-9-enoyl-sn-glycerol 3-phosphate  (cytosol)

34. CDP-diacylglycerol synthetase (n-C16:1) (DASYN161), EC 2.7.7.41
   CTP + H+ + 1,2-dihexadec-9-enoyl-sn-glycerol 3-phosphate → CDP-1,2-dihexadec-9-enoylglycerol + Diphosphate  (cytosol)

35. Phosphatidylglycerol synthase (n-C16:1) (PGSA161), EC 2.7.8.5
   CDP-1,2-dihexadec-9-enoylglycerol + Glycerol 3-phosphate → CMP + H+ + Phosphatidylglycerophosphate (dihexadec-9-enoyl, n-C16:1)  (cytosol)

36. Glycerol-3-phosphate acyltransferase (C18:0) (G3PAT180), EC 2.3.1.15
   Glycerol 3-phosphate + Octadecanoyl-ACP (n-C18:0ACP) → 1-octadecanoyl-sn-glycerol 3-phosphate + Acyl carrier protein  (cytosol)

37. 1-octadecanoyl-sn-glycerol 3-phosphate O-acyltransferase (n-C18:0) (AGPAT180), EC 2.3.1.51
   1-octadecanoyl-sn-glycerol 3-phosphate + Octadecanoyl-ACP (n-C18:0ACP) → Acyl carrier protein + 1,2-dioctadecanoyl-sn-glycerol 3-phosphate  (cytosol)

38. CDP-diacylglycerol synthetase (n-C18:0) (DASYN180), EC 2.7.7.41
   CTP + H+ + 1,2-dioctadecanoyl-sn-glycerol 3-phosphate → CDP-1,2-dioctadecanoylglycerol + Diphosphate  (cytosol)

39. Phosphatidylglycerol synthase (n-C18:0) (PGSA180), EC 2.7.8.5
   CDP-1,2-dioctadecanoylglycerol + Glycerol 3-phosphate → CMP + H+ + Phosphatidylglycerophosphate (dioctadecanoyl, n-C18:0)  (cytosol)

40. Phosphatidylserine syntase (n-C18:0) (PSSA180), EC 2.7.8.8
   CDP-1,2-dioctadecanoylglycerol + L-Serine → CMP + H+ + Phosphatidylserine (dioctadecanoyl, n-C18:0)  (cytosol)

41. Phosphatidylserine decarboxylase (n-C18:0) (PSD180), EC 4.1.1.65
   H+ + Phosphatidylserine (dioctadecanoyl, n-C18:0) → CO2 + Phosphatidylethanolamine (dioctadecanoyl, n-C18:0)  (cytosol)

42. Glycerol-3-phosphate acyltransferase (C18:1) (G3PAT181), EC 2.3.1.15
   Glycerol 3-phosphate + Cis-octadec-11-enoyl-[acyl-carrier protein] (n-C18:1) → 1-octadec-11-enoyl-sn-glycerol 3-phosphate + Acyl carrier protein  (cytosol)

43. 1-octadec-7-enoyl-sn-glycerol 3-phosphate O-acyltransferase (n-C18:1) (AGPAT181), EC 2.3.1.51
   1-octadec-11-enoyl-sn-glycerol 3-phosphate + Cis-octadec-11-enoyl-[acyl-carrier protein] (n-C18:1) → Acyl carrier protein + 1,2-dioctadec-11-enoyl-sn-glycerol 3-phosphate  (cytosol)

44. CDP-diacylglycerol synthetase (n-C18:1) (DASYN181), EC 2.7.7.41
   CTP + H+ + 1,2-dioctadec-11-enoyl-sn-glycerol 3-phosphate → CDP-1,2-dioctadec-11-enoylglycerol + Diphosphate  (cytosol)

45. Phosphatidylglycerol synthase (n-C18:1) (PGSA181), EC 2.7.8.5
   CDP-1,2-dioctadec-11-enoylglycerol + Glycerol 3-phosphate → CMP + H+ + Phosphatidylglycerophosphate (dioctadec-11-enoyl, n-C18:1)  (cytosol)

46. Glycerol-3-phosphate dehydrogenase (NAD) (G3PD1), EC 1.1.1.94
   Glycerol 3-phosphate + NAD+ ⇌ Dihydroxyacetone phosphate + H+ + NADH  (cytosol)
   Genes: WP_039399527.1

47. 2-acyl-glycerophospho-ethanolamine acyltransferase (n-C16:0) (2AGPEAT160), EC 2.3.1.40
   2-Acyl-sn-glycero-3-phosphoethanolamine (n-C16:0) + ATP + Hexadecanoate (n-C16:0) → AMP + Phosphatidylethanolamine (dihexadecanoyl, n-C16:0) + Diphosphate  (cytosol)
   Genes: WP_039400601.1

48. 2-acyl-glycerophospho-glycerol acyltransferase (n-C16:0) (2AGPGAT160)
   2-Acyl-sn-glycero-3-phosphoglycerol (n-C16:0) + ATP + Hexadecanoate (n-C16:0) → AMP + Phosphatidylglycerol (dihexadecanoyl, n-C16:0) + Diphosphate  (cytosol)
   Genes: WP_039400601.1

49. Lysophospholipase L2 (2-acylglycerophosphoethanolamine, n-C18:0) (LPLIPAL2E180), EC 3.1.1.5
   2-Acyl-sn-glycero-3-phosphoethanolamine (n-C18:0) + H2O → Sn-Glycero-3-phosphoethanolamine + H+ + Octadecanoate (n-C18:0)  (cytosol)
   Genes: WP_039398565.1 or WP_039402885.1

50. Lysophospholipase L2 (2-acylglycerophosphoglycerol, n-C12:0) (LPLIPAL2G120)
   2-Acyl-sn-glycero-3-phosphoglycerol (n-C12:0) + H2O → Dodecanoate (n-C12:0) + Glycerophosphoglycerol + H+  (cytosol)
   Genes: WP_039398565.1

51. 2-acyl-glycerophospho-ethanolamine acyltransferase (n-C12:0) (2AGPEAT120)
   2-Acyl-sn-glycero-3-phosphoethanolamine (n-C12:0) + ATP + Dodecanoate (n-C12:0) → AMP + Phosphatidylethanolamine (didodecanoyl, n-C12:0) + Diphosphate  (cytosol)
   Genes: WP_039400601.1

52. 2-acyl-glycerophospho-glycerol acyltransferase (n-C12:0) (2AGPGAT120)
   2-Acyl-sn-glycero-3-phosphoglycerol (n-C12:0) + ATP + Dodecanoate (n-C12:0) → AMP + Phosphatidylglycerol (didodecanoyl, n-C12:0) + Diphosphate  (cytosol)
   Genes: WP_039400601.1

53. Glycerophosphodiester phosphodiesterase (Glycerophosphoglycerol) (GPDDA4), EC 3.1.4.46
   Glycerophosphoglycerol + H2O → Glycerol + Glycerol 3-phosphate + H+  (cytosol)

54. Lysophospholipase L2 (2-acylglycerophosphoglycerol, n-C14:0) (LPLIPAL2G140)
   2-Acyl-sn-glycero-3-phosphoglycerol (n-C14:0) + H2O → Glycerophosphoglycerol + H+ + Tetradecanoate (n-C14:0)  (cytosol)
   Genes: WP_039398565.1

55. 2-acyl-glycerophospho-ethanolamine acyltransferase (n-C14:0) (2AGPEAT140)
   2-Acyl-sn-glycero-3-phosphoethanolamine (n-C14:0) + ATP + Tetradecanoate (n-C14:0) → AMP + Phosphatidylethanolamine (ditetradecanoyl, n-C14:0) + Diphosphate  (cytosol)
   Genes: WP_039400601.1

56. 2-acyl-glycerophospho-glycerol acyltransferase (n-C14:0) (2AGPGAT140)
   2-Acyl-sn-glycero-3-phosphoglycerol (n-C14:0) + ATP + Tetradecanoate (n-C14:0) → AMP + Phosphatidylglycerol (ditetradecanoyl, n-C14:0) + Diphosphate  (cytosol)
   Genes: WP_039400601.1

57. Lysophospholipase L2 (2-acylglycerophosphoglycerol, n-C14:1) (LPLIPAL2G141)
   2-Acyl-sn-glycero-3-phosphoglycerol (n-C14:1) + H2O → Glycerophosphoglycerol + H+ + Tetradecenoate (n-C14:1)  (cytosol)
   Genes: WP_039398565.1

58. 2-acyl-glycerophospho-ethanolamine acyltransferase (n-C14:1) (2AGPEAT141)
   2-Acyl-sn-glycero-3-phosphoethanolamine (n-C14:1) + ATP + Tetradecenoate (n-C14:1) → AMP + Phosphatidylethanolamine (ditetradec-7-enoyl, n-C14:1) + Diphosphate  (cytosol)
   Genes: WP_039400601.1

59. 2-acyl-glycerophospho-glycerol acyltransferase (n-C14:1) (2AGPGAT141)
   2-Acyl-sn-glycero-3-phosphoglycerol (n-C14:1) + ATP + Tetradecenoate (n-C14:1) → AMP + Phosphatidylglycerol (ditetradec-7-enoyl, n-C14:1) + Diphosphate  (cytosol)
   Genes: WP_039400601.1

60. Lysophospholipase L2 (2-acylglycerophosphoglycerol, n-C16:0) (LPLIPAL2G160)
   2-Acyl-sn-glycero-3-phosphoglycerol (n-C16:0) + H2O → Glycerophosphoglycerol + H+ + Hexadecanoate (n-C16:0)  (cytosol)
   Genes: WP_039398565.1

61. Lysophospholipase L2 (2-acylglycerophosphoglycerol, n-C16:1) (LPLIPAL2G161)
   2-Acyl-sn-glycero-3-phosphoglycerol (n-C16:1) + H2O → Glycerophosphoglycerol + H+ + Hexadecenoate (n-C16:1)  (cytosol)
   Genes: WP_039398565.1

62. 2-acyl-glycerophospho-ethanolamine acyltransferase (n-C16:1) (2AGPEAT161)
   2-Acyl-sn-glycero-3-phosphoethanolamine (n-C16:1) + ATP + Hexadecenoate (n-C16:1) → AMP + Phosphatidylethanolamine (dihexadec-9enoyl, n-C16:1) + Diphosphate  (cytosol)
   Genes: WP_039400601.1

63. 2-acyl-glycerophospho-glycerol acyltransferase (n-C16:1) (2AGPGAT161)
   2-Acyl-sn-glycero-3-phosphoglycerol (n-C16:1) + ATP + Hexadecenoate (n-C16:1) → AMP + Phosphatidylglycerol (dihexadec-9-enoyl, n-C16:1) + Diphosphate  (cytosol)
   Genes: WP_039400601.1

64. Lysophospholipase L2 (2-acylglycerophosphoglycerol, n-C18:0) (LPLIPAL2G180)
   2-Acyl-sn-glycero-3-phosphoglycerol (n-C18:0) + H2O → Glycerophosphoglycerol + H+ + Octadecanoate (n-C18:0)  (cytosol)
   Genes: WP_039398565.1

65. Lysophospholipase L2 (2-acylglycerophosphoglycerol, n-C18:1) (LPLIPAL2G181)
   2-Acyl-sn-glycero-3-phosphoglycerol (n-C18:1) + H2O → Glycerophosphoglycerol + H+ + Octadecenoate (n-C18:1)  (cytosol)
   Genes: WP_039398565.1

66. Phosphatidylglycerol phosphate phosphatase (periplasm, n-C14:0) (PGPP120pp), EC 3.1.3.27
   H2O + Phosphatidylglycerophosphate (didodecanoyl, n-C12:0) → Phosphatidylglycerol (didodecanoyl, n-C12:0) + Phosphate  (periplasm)

67. Phospholipase A1 (phosphatidylglycerol, n-C12:0) (periplasm) (PLIPA1G120pp)
   H2O + Phosphatidylglycerol (didodecanoyl, n-C12:0) → 2-Acyl-sn-glycero-3-phosphoglycerol (n-C12:0) + Dodecanoate (n-C12:0) + H+  (periplasm)

68. Phosphatidylglycerol phosphate phosphatase (periplasm, n-C14:0) (PGPP140pp)
   H2O + Phosphatidylglycerophosphate (ditetradecanoyl, n-C14:0) → Phosphatidylglycerol (ditetradecanoyl, n-C14:0) + Phosphate  (periplasm)

69. Phospholipase A1 (phosphatidylglycerol, n-C14:0) (periplasm) (PLIPA1G140pp)
   H2O + Phosphatidylglycerol (ditetradecanoyl, n-C14:0) → 2-Acyl-sn-glycero-3-phosphoglycerol (n-C14:0) + H+ + Tetradecanoate (n-C14:0)  (periplasm)

70. Phosphatidylglycerol phosphate phosphatase (periplasm, n-C14:1) (PGPP141pp)
   H2O + Phosphatidylglycerophosphate (ditetradec-7-enoyl, n-C14:1) → Phosphatidylglycerol (ditetradec-7-enoyl, n-C14:1) + Phosphate  (periplasm)

71. Phospholipase A1 (phosphatidylglycerol, n-C14:1) (periplasm) (PLIPA1G141pp)
   H2O + Phosphatidylglycerol (ditetradec-7-enoyl, n-C14:1) → 2-Acyl-sn-glycero-3-phosphoglycerol (n-C14:1) + H+ + Tetradecenoate (n-C14:1)  (periplasm)

72. Phosphatidylglycerol phosphate phosphatase (periplasm, n-C16:0) (PGPP160pp), EC 3.1.3.27
   H2O + Phosphatidylglycerophosphate (dihexadecanoyl, n-C16:0) → Phosphatidylglycerol (dihexadecanoyl, n-C16:0) + Phosphate  (periplasm)

73. Phospholipase A1 (phosphatidylglycerol, n-C16:0) (periplasm) (PLIPA1G160pp)
   H2O + Phosphatidylglycerol (dihexadecanoyl, n-C16:0) → 2-Acyl-sn-glycero-3-phosphoglycerol (n-C16:0) + H+ + Hexadecanoate (n-C16:0)  (periplasm)

74. Phosphatidylglycerol phosphate phosphatase (periplasm, n-C16:1) (PGPP161pp), EC 3.1.3.27
   H2O + Phosphatidylglycerophosphate (dihexadec-9-enoyl, n-C16:1) → Phosphatidylglycerol (dihexadec-9-enoyl, n-C16:1) + Phosphate  (periplasm)

75. Phospholipase A1 (phosphatidylglycerol, n-C16:1) (periplasm) (PLIPA1G161pp)
   H2O + Phosphatidylglycerol (dihexadec-9-enoyl, n-C16:1) → 2-Acyl-sn-glycero-3-phosphoglycerol (n-C16:1) + H+ + Hexadecenoate (n-C16:1)  (periplasm)

76. Phosphatidylglycerol phosphate phosphatase (periplasm, n-C18:0) (PGPP180pp), EC 3.1.3.27
   H2O + Phosphatidylglycerophosphate (dioctadecanoyl, n-C18:0) → Phosphatidylglycerol (dioctadecanoyl, n-C18:0) + Phosphate  (periplasm)

77. Phospholipase A1 (phosphatidylglycerol, n-C18:0) (periplasm) (PLIPA1G180pp)
   H2O + Phosphatidylglycerol (dioctadecanoyl, n-C18:0) → 2-Acyl-sn-glycero-3-phosphoglycerol (n-C18:0) + H+ + Octadecanoate (n-C18:0)  (periplasm)

78. Phosphatidylglycerol phosphate phosphatase (periplasm, n-C18:1) (PGPP181pp), EC 3.1.3.27
   H2O + Phosphatidylglycerophosphate (dioctadec-11-enoyl, n-C18:1) → Phosphatidylglycerol (dioctadec-11-enoyl, n-C18:1) + Phosphate  (periplasm)

79. Phospholipase A1 (phosphatidylglycerol, n-C18:1) (periplasm) (PLIPA1G181pp)
   H2O + Phosphatidylglycerol (dioctadec-11-enoyl, n-C18:1) → 2-Acyl-sn-glycero-3-phosphoglycerol (n-C18:1) + H+ + Octadecenoate (n-C18:1)  (periplasm)

80. Phospholipase A1 (phosphatidylethanolamine, n-C12:0) (periplasm) (PLIPA1E120pp)
   H2O + Phosphatidylethanolamine (didodecanoyl, n-C12:0) → 2-Acyl-sn-glycero-3-phosphoethanolamine (n-C12:0) + Dodecanoate (n-C12:0) + H+  (periplasm)

81. Phospholipase A1 (phosphatidylethanolamine, n-C14:0) (periplasm) (PLIPA1E140pp)
   H2O + Phosphatidylethanolamine (ditetradecanoyl, n-C14:0) → 2-Acyl-sn-glycero-3-phosphoethanolamine (n-C14:0) + H+ + Tetradecanoate (n-C14:0)  (periplasm)

82. Phospholipase A1 (phosphatidylethanolamine, n-C14:1) (periplasm) (PLIPA1E141pp)
   H2O + Phosphatidylethanolamine (ditetradec-7-enoyl, n-C14:1) → 2-Acyl-sn-glycero-3-phosphoethanolamine (n-C14:1) + H+ + Tetradecenoate (n-C14:1)  (periplasm)

83. Phospholipase A1 (phosphatidylethanolamine, n-C16:0) (periplasm) (PLIPA1E160pp), EC 3.1.1.32
   H2O + Phosphatidylethanolamine (dihexadecanoyl, n-C16:0) → 2-Acyl-sn-glycero-3-phosphoethanolamine (n-C16:0) + H+ + Hexadecanoate (n-C16:0)  (periplasm)

84. Phospholipase A1 (phosphatidylethanolamine, n-C16:1) (periplasm) (PLIPA1E161pp)
   H2O + Phosphatidylethanolamine (dihexadec-9enoyl, n-C16:1) → 2-Acyl-sn-glycero-3-phosphoethanolamine (n-C16:1) + H+ + Hexadecenoate (n-C16:1)  (periplasm)

85. Phospholipase A1 (phosphatidylethanolamine, n-C18:0) (periplasm) (PLIPA1E180pp), EC 3.1.1.32
   H2O + Phosphatidylethanolamine (dioctadecanoyl, n-C18:0) → 2-Acyl-sn-glycero-3-phosphoethanolamine (n-C18:0) + H+ + Octadecanoate (n-C18:0)  (periplasm)

86. Phospholipase A1 (phosphatidylethanolamine, n-C18:1) (periplasm) (PLIPA1E181pp)
   H2O + Phosphatidylethanolamine (dioctadec-11-enoyl, n-C18:1) → 2-Acyl-sn-glycero-3-phosphoethanolamine (n-C18:1) + H+ + Octadecenoate (n-C18:1)  (periplasm)